DTTP biosynthesis in Luteimonas wenzhouensis

Class: Pyrimidine metabolism. Proteins placed by automatic annotation (unreviewed entries).

Member: thymidylate synthase (EC 2.1.1.45). Genes: thyA (FQY79_02295, A0A5C5U6H3)
  dUMP + (6R)-5,10-methylene-5,6,7,8-tetrahydrofolate = 7,8-dihydrofolate + dTMP [RHEA:12104]
